AGORA2 Coprobacter fastidiosus NSB1: Starch and sucrose metabolism
Organism: Coprobacter fastidiosus NSB1
13 reactions and 19 genes.

1. Amylomaltase (maltotriose), EC 2.4.1.25
   Maltose + maltotriose → D-glucose + Maltotetraose  (cytosol)
   Genes: NSB1T_RS26015

2. beta-glucosidase (methyl-alpha-D-glucoside), EC 3.2.1.21
   H2O + alpha-Methyl-D-glucoside ⇌ D-glucose + methanol  (cytosol)
   Genes: NSB1T_RS20395 or NSB1T_RS21790 or NSB1T_RS22090 or NSB1T_RS16660 or NSB1T_RS17775 or NSB1T_RS22165 or NSB1T_RS16685 or NSB1T_RS25470 or NSB1T_RS28620 or NSB1T_RS23635 or NSB1T_RS18775

3. beta-glucosidase, EC 3.2.1.21
   H2O + beta-Methylglucoside ⇌ D-glucose + methanol  (cytosol)
   Genes: NSB1T_RS16660 or NSB1T_RS17775 or NSB1T_RS22165 or NSB1T_RS20395 or NSB1T_RS22090 or NSB1T_RS21790 or NSB1T_RS23635 or NSB1T_RS18775 or NSB1T_RS25470 or NSB1T_RS16685 or NSB1T_RS28620

4. Amylomaltase (maltotetraose), EC 2.4.1.25
   Maltose + Maltotetraose → D-glucose + maltopentaose  (cytosol)
   Genes: NSB1T_RS26015

5. Amylomaltase (maltopentaose), EC 2.4.1.25
   Maltose + maltopentaose → D-glucose + Maltohexaose  (cytosol)
   Genes: NSB1T_RS26015

6. Amylomaltase (maltohexaose), EC 2.4.1.25
   Maltose + Maltohexaose → D-glucose + maltoheptaose  (cytosol)
   Genes: NSB1T_RS26015

7. 1,4-beta-D-Glucan glucohydrolase, EC 3.2.1.21
   cellobiose + H2O → 2 D-glucose  (cytosol)
   Genes: NSB1T_RS20395 or NSB1T_RS22090 or NSB1T_RS21790 or NSB1T_RS16660 or NSB1T_RS22165 or NSB1T_RS17775 or NSB1T_RS25470 or NSB1T_RS16685 or NSB1T_RS28620 or NSB1T_RS18775 or NSB1T_RS23635

8. glycogen phosphorylase
   Glycogen + phosphate → D-Glucose 1-phosphate  (cytosol)
   Genes: NSB1T_RS21750

9. Glucose-1-phosphate cytidylyltransferase (EC 2.7.7.33)
   CTP + D-Glucose 1-phosphate + H+ ⇌ CDPglucose + Diphosphate  (cytosol)
   Genes: NSB1T_RS18140

10. Alpha-Glucosidase, EC 3.2.1.20
   H2O + Maltose → 2 D-glucose  (cytosol)
   Genes: NSB1T_RS19620 or NSB1T_RS19285

11. maltose O-acetyltransferase, EC 2.3.1.79
   Acetyl-CoA + Maltose ⇌ Acetyl-maltose + CoA  (cytosol)
   Genes: NSB1T_RS16170 or NSB1T_RS28490

12. alpha,alpha-trehalose-phosphate synthase (UDP-forming), EC 2.4.1.15
   D-Glucose 6-phosphate + UDPglucose → H+ + alpha,alpha-Trehalose 6-phosphate + UDP  (cytosol)
   Genes: NSB1T_RS24720

13. trehalose-phosphatase, EC 3.1.3.12
   H2O + alpha,alpha-Trehalose 6-phosphate → phosphate + Trehalose  (cytosol)
   Genes: NSB1T_RS24720